Lipid metabolism > lipid trafficking > endoplasmic reticulum-plastid lipid transfer > lipid trafficking cofactor (TGD5)
Populus trichocarpa, MapMan bin assignment (PLAZA 5.0)

Identifier: 5.8.2.4
Parent bin: Lipid metabolism > lipid trafficking > endoplasmic reticulum-plastid lipid transfer

Genes assigned to this bin (1):
- LOC7462854 (protein TRIGALACTOSYLDIACYLGLYCEROL 5, chloroplastic)
